UMP biosynthesis via de novo pathway in Rugamonas brunnea

Class: Pyrimidine metabolism. Proteins placed by automatic annotation (unreviewed entries).

Sub-pathway: (S)-dihydroorotate from bicarbonate
Step 1 of 3: carbamoyl-phosphate synthase (glutamine-hydrolyzing) (EC 6.3.5.5); glutaminase (EC 3.5.1.2). Genes: carA (H3H37_02120, A0A7W2ENP0)
  hydrogencarbonate + L-glutamine + 2 ATP + H2O = carbamoyl phosphate + L-glutamate + 2 ADP + phosphate + 2 H(+) [RHEA:18633]
  L-glutamine + H2O = L-glutamate + NH4(+) [RHEA:15889]
Step 1 of 3: carbamoyl-phosphate synthase (glutamine-hydrolyzing) (EC 6.3.5.5); carbamoyl-phosphate synthase (ammonia) (EC 6.3.4.16). Genes: carB (H3H37_02115, A0A7W2ENP6)
  hydrogencarbonate + L-glutamine + 2 ATP + H2O = carbamoyl phosphate + L-glutamate + 2 ADP + phosphate + 2 H(+) [RHEA:18633]
  hydrogencarbonate + NH4(+) + 2 ATP = carbamoyl phosphate + 2 ADP + phosphate + 2 H(+) [RHEA:18029]
Step 2 of 3: aspartate carbamoyltransferase (EC 2.1.3.2). Genes: pyrB (H3H37_17840, A0A7W2ID13)
  carbamoyl phosphate + L-aspartate = N-carbamoyl-L-aspartate + phosphate + H(+) [RHEA:20013]
Step 3 of 3: dihydroorotase (EC 3.5.2.3). Genes: pyrC (H3H37_19130, A0A7W2IDN7)
  (S)-dihydroorotate + H2O = N-carbamoyl-L-aspartate + H(+) [RHEA:24296]

Sub-pathway: orotate from (S)-dihydroorotate (quinone route)
Step 1 of 1: dihydroorotate dehydrogenase (quinone) (EC 1.3.5.2). Genes: pyrD (H3H37_14105, A0A7W2ICF3)
  (S)-dihydroorotate + a quinone = orotate + a quinol [RHEA:30187]

Sub-pathway: UMP from orotate
Step 1 of 2: orotate phosphoribosyltransferase (EC 2.4.2.10). Genes: pyrE (H3H37_03890, A0A7W2EPH2)
  orotidine 5'-phosphate + diphosphate = orotate + 5-phospho-alpha-D-ribose 1-diphosphate [RHEA:10380]
Step 2 of 2: orotidine-5'-phosphate decarboxylase (EC 4.1.1.23). Genes: pyrF (H3H37_07710, A0A7W2EQT8)
  orotidine 5'-phosphate + H(+) = UMP + CO2 [RHEA:11596]
